Organism: Agrobacterium tomkonis CFBP 6623. Proteins placed by automatic annotation (unreviewed entries).

Sub-pathway: dTMP from thymine
Step 1 of 2: thymidine phosphorylase (EC 2.4.2.4); pyrimidine-nucleoside phosphorylase (EC 2.4.2.2). Genes: deoA (AGR3A_Cc440009, A0A1S7QN75)
  thymidine + phosphate = 2-deoxy-alpha-D-ribose 1-phosphate + thymine [RHEA:16037]

Pathway: dTMP biosynthesis via salvage pathway (pyrimidine metabolism) in Agrobacterium tomkonis CFBP 6623.
